Pathway: Lipoic acid metabolism - Streptomyces leeuwenhoekii
KEGG pathway sle00785
Organism: Streptomyces leeuwenhoekii (Prokaryotes > Bacteria > Actinomycetota > Streptomyces)
The steps and any description are KEGG's general ones. This genome's genes are matched to them by orthology.
Class: Metabolism > Metabolism of cofactors and vitamins

Lipoic acid biosynthesis, plants and bacteria, octanoyl-ACP => dihydrolipoyl-E2/H (module M00881, complete in this genome):
(1) Octanoyl-[acp] => [Lipoyl-carrier protein E2]-N6-octanoyl-L-lysine. Octanoyl-[acp] + Lipoyl-carrier protein E2 <=> [Lipoyl-carrier protein E2]-N6-octanoyl-L-lysine + Acyl-carrier protein (R12427, EC 2.3.1.181). Catalysed by lipoyl(octanoyl) transferase: sle_49490.
(2) [Lipoyl-carrier protein E2]-N6-octanoyl-L-lysine => Enzyme N6-(dihydrolipoyl)lysine. [Lipoyl-carrier protein E2]-N6-octanoyl-L-lysine + [Fe-S] cluster scaffold protein carrying a [4Fe-4S]2+ cluster + 2 S-Adenosyl-L-methionine + 2 Reduced [2Fe-2S] ferredoxin + 8 H+ <=> Enzyme N6-(dihydrolipoyl)lysine + [Fe-S] cluster scaffold protein + 2 Hydrogen sulfide + 4 Fe2+ + 2 L-Methionine + 2 5'-Deoxyadenosine + 2 Oxidized [2Fe-2S] ferredoxin (R12423, EC 2.8.1.8). Catalysed by lipoyl synthase: sle_49480.
(3) From the substrate of step 1: Octanoyl-[acp] => [Glycine cleavage system H]-N6-octanoyl-L-lysine. Octanoyl-[acp] + Glycine cleavage system H <=> [Glycine cleavage system H]-N6-octanoyl-L-lysine + Acyl-carrier protein (R12428, EC 2.3.1.181). Catalysed by lipoyl(octanoyl) transferase: sle_49490.
(4) [Glycine cleavage system H]-N6-octanoyl-L-lysine => Dihydrolipoylprotein. [Glycine cleavage system H]-N6-octanoyl-L-lysine + [Fe-S] cluster scaffold protein carrying a [4Fe-4S]2+ cluster + 2 S-Adenosyl-L-methionine + 2 Reduced [2Fe-2S] ferredoxin + 8 H+ <=> Dihydrolipoylprotein + [Fe-S] cluster scaffold protein + 2 Hydrogen sulfide + 4 Fe2+ + 2 L-Methionine + 2 5'-Deoxyadenosine + 2 Oxidized [2Fe-2S] ferredoxin (R12424, EC 2.8.1.8). Catalysed by lipoyl synthase: sle_49480.

Further reactions:
* (R)-Lipoate => Lipoyl-AMP. ATP + (R)-Lipoate <=> Diphosphate + Lipoyl-AMP (R07770, EC 6.3.1.20). Catalysed by lipoate---protein ligase: sle_13510.
* Octanoic acid => [Lipoyl-carrier protein E2]-N6-octanoyl-L-lysine. ATP + Octanoic acid + Lipoyl-carrier protein E2 <=> [Lipoyl-carrier protein E2]-N6-octanoyl-L-lysine + AMP + Diphosphate (R12429, EC 6.3.1.20). Catalysed by lipoate---protein ligase: sle_13510.
* (R)-Lipoate => Lipoylprotein. ATP + (R)-Lipoate + Glycine cleavage system H <=> Lipoylprotein + AMP + Diphosphate (R12433, EC 6.3.1.20). Catalysed by lipoate---protein ligase: sle_13510.
* Dihydrolipoate => Dihydrolipoyl-AMP. ATP + Dihydrolipoate <=> Dihydrolipoyl-AMP + Diphosphate (R12434). Catalysed by lipoate---protein ligase: sle_13510.
* (R)-Lipoate => Enzyme N6-(lipoyl)lysine. ATP + (R)-Lipoate + Lipoyl-carrier protein E2 <=> Enzyme N6-(lipoyl)lysine + AMP + Diphosphate (R12449, EC 6.3.1.20). Catalysed by lipoate---protein ligase: sle_13510.

Modules complete in this genome:
* Glycine cleavage system (M00621)
* Pyruvate oxidation, pyruvate => acetyl-CoA (M00307)
* Lipoic acid biosynthesis, plants and bacteria, octanoyl-ACP => dihydrolipoyl-E2/H (M00881)
